PRSS36: predicted functional interactions
Reactome functional interaction network. Organism: Homo sapiens.

- PRSS36 has a predicted functional interaction (classifier score) with PRSS27 (0.93), PRSS53 (0.93), RHBDL2 (0.90), TMPRSS11B (0.94), TMPRSS11E (0.94), TMPRSS4 (0.89), TMPRSS5 (0.89), TMPRSS7 (0.94), TMPRSS9 (0.94).